FAD biosynthesis in Pseudorhizobium banfieldiae

Class: Cofactor biosynthesis. Proteins placed by automatic annotation (unreviewed entries).

Sub-pathway: FAD from FMN
Step 1 of 1: FAD synthase (EC 2.7.7.2); riboflavin kinase (EC 2.7.1.26). Genes: ribF (NT26_0414, L0NAS9)
  FMN + ATP + H(+) = FAD + diphosphate [RHEA:17237]
  riboflavin + ATP = FMN + ADP + H(+) [RHEA:14357]
